L-lysine biosynthesis via DAP pathway in Chryseolinea serpens

Class: Amino-acid biosynthesis. Proteins placed by automatic annotation (unreviewed entries).

Sub-pathway: (S)-tetrahydrodipicolinate from L-aspartate
Step 1 of 4: aspartate kinase (EC 2.7.2.4). Genes: SAMN04488109_2407 (A0A1M5NLN1), SAMN04488109_4080 (A0A1M5THB9)
  L-aspartate + ATP = 4-phospho-L-aspartate + ADP [RHEA:23776]
Step 1 of 4: aspartate kinase (EC 2.7.2.4); homoserine dehydrogenase (EC 1.1.1.3). Genes: SAMN04488109_0749 (A0A1M5KQ94)
  L-aspartate + ATP = 4-phospho-L-aspartate + ADP [RHEA:23776]
  L-homoserine + NADP(+) = L-aspartate 4-semialdehyde + NADPH + H(+) [RHEA:15761]
  L-homoserine + NAD(+) = L-aspartate 4-semialdehyde + NADH + H(+) [RHEA:15757]
Step 2 of 4: aspartate-semialdehyde dehydrogenase (EC 1.2.1.11). Genes: asd (SAMN04488109_6507, A0A1M5XHJ1)
  L-aspartate 4-semialdehyde + phosphate + NADP(+) = 4-phospho-L-aspartate + NADPH + H(+) [RHEA:24284]
Step 3 of 4: 4-hydroxy-tetrahydrodipicolinate synthase (EC 4.3.3.7). Genes: dapA (SAMN04488109_0639, A0A1M5KHD5)
  L-aspartate 4-semialdehyde + pyruvate = (2S,4S)-4-hydroxy-2,3,4,5-tetrahydrodipicolinate + H2O + H(+) [RHEA:34171]

Sub-pathway: DL-2,6-diaminopimelate from LL-2,6-diaminopimelate
Step 1 of 1: diaminopimelate epimerase (EC 5.1.1.7). Genes: dapF (SAMN04488109_2736, A0A1M5P8T4)
  (2S,6S)-2,6-diaminopimelate = meso-2,6-diaminopimelate [RHEA:15393]

Sub-pathway: L-lysine from DL-2,6-diaminopimelate
Step 1 of 1: diaminopimelate decarboxylase (EC 4.1.1.20). Genes: lysA (SAMN04488109_6436, A0A1M5XDX6)
  meso-2,6-diaminopimelate + H(+) = L-lysine + CO2 [RHEA:15101]
